DTTP biosynthesis in Nocardioides zeae

Class: Pyrimidine metabolism. Proteins placed by automatic annotation (unreviewed entries).

Member: thymidylate synthase (EC 2.1.1.45). Genes: thyA (G3T38_02725, A0A6P0HFX3)
  dUMP + (6R)-5,10-methylene-5,6,7,8-tetrahydrofolate = 7,8-dihydrofolate + dTMP [RHEA:12104]
